Coenzyme A biosynthesis in Acidiferrobacter thiooxydans

Class: Cofactor biosynthesis. Proteins placed by automatic annotation (unreviewed entries).

Sub-pathway: CoA from (R)-pantothenate
Step 1 of 5: pantothenate kinase (EC 2.7.1.33). Genes: coaX (C4900_02665, A0A1C2FZ87)
  (R)-pantothenate + ATP = (R)-4'-phosphopantothenate + ADP + H(+) [RHEA:16373]
Step 3 of 5: phosphopantothenoylcysteine decarboxylase (EC 4.1.1.36); phosphopantothenate--cysteine ligase (CTP) (EC 6.3.2.5). Genes: coaBC (C4900_12335, A0A368HIR5)
  N-[(R)-4-phosphopantothenoyl]-L-cysteine + H(+) = (R)-4'-phosphopantetheine + CO2 [RHEA:16793]
  (R)-4'-phosphopantothenate + L-cysteine + CTP = N-[(R)-4-phosphopantothenoyl]-L-cysteine + CMP + diphosphate + H(+) [RHEA:19397]
Step 5 of 5: dephospho-CoA kinase (EC 2.7.1.24). Genes: coaE (C4900_12630, A0A1C2G4J6)
  3'-dephospho-CoA + ATP = ADP + CoA + H(+) [RHEA:18245]
